Galactose metabolism in Himantopus himantopus

Class: Carbohydrate metabolism. Proteins placed by automatic annotation (unreviewed entries).

Member: aldose 1-epimerase (EC 5.1.3.3). Genes: Galm (HIMHIM_R11424, A0A7L1L181)
  alpha-D-glucose = beta-D-glucose [RHEA:10264]
  alpha-D-galactose = beta-D-galactose [RHEA:28675]
Member: UDP-glucose 4-epimerase (EC 5.1.3.2); UDP-N-acetylglucosamine 4-epimerase (EC 5.1.3.7). Genes: Gale (HIMHIM_R03333, A0A7L1L2F8)
  UDP-alpha-D-glucose = UDP-alpha-D-galactose [RHEA:22168]
  UDP-N-acetyl-alpha-D-glucosamine = UDP-N-acetyl-alpha-D-galactosamine [RHEA:20517]
